Purine nucleoside salvage in Penicillium digitatum PHI26

Class: Purine metabolism. Proteins placed by automatic annotation (unreviewed entries).

Other members. Genes: PDIG_46950 (K9FQW2)
